# RNA biosynthesis > transcriptional regulation > transcription factor (HUA2)

Organism: Zea mays
Source: MapMan bin assignment (PLAZA 5.0)

Genes assigned to this bin (6):
- LOC103653602 (uncharacterized LOC103653602)
- Zm00001eb204200
- LOC103654440 (ENHANCER OF AG-4 protein 2)
- LOC100384540 (ENHANCER OF AG-4 protein 2)
- LOC103644661 (protein HUA2-LIKE 2)
- LOC103639119 (protein HUA2-LIKE 2)

Identifier: 15.5.47
Parent bin: RNA biosynthesis > transcriptional regulation
